1,4-dihydroxy-2-naphthoate biosynthesis in Corallococcus sicarius

Class: Quinol/quinone metabolism. Proteins placed by automatic annotation (unreviewed entries).

Sub-pathway: 1,4-dihydroxy-2-naphthoate from chorismate
Step 2 of 7: 2-succinyl-5-enolpyruvyl-6-hydroxy-3-cyclohexene-1-carboxylic-acid synthase (EC 2.2.1.9). Genes: menD (D7X12_16860, A0A3A8NLJ5)
  isochorismate + 2-oxoglutarate + H(+) = 5-enolpyruvoyl-6-hydroxy-2-succinyl-cyclohex-3-ene-1-carboxylate + CO2 [RHEA:25593]
Step 3 of 7: 2-succinyl-6-hydroxy-2,4-cyclohexadiene-1-carboxylate synthase (EC 4.2.99.20). Genes: menH (D7X12_16855, A0A3A8NRE7)
  5-enolpyruvoyl-6-hydroxy-2-succinyl-cyclohex-3-ene-1-carboxylate = (1R,6R)-6-hydroxy-2-succinyl-cyclohexa-2,4-diene-1-carboxylate + pyruvate [RHEA:25597]
Step 4 of 7: o-succinylbenzoate synthase (EC 4.2.1.113). Genes: menC (D7X12_16845, A0A3A8NPY1)
  (1R,6R)-6-hydroxy-2-succinyl-cyclohexa-2,4-diene-1-carboxylate = 2-succinylbenzoate + H2O [RHEA:10196]
Step 6 of 7: 1,4-dihydroxy-2-naphthoyl-CoA synthase (EC 4.1.3.36). Genes: menB (D7X12_07885, A0A3A8NMJ3)
  2-succinylbenzoyl-CoA + H(+) = 1,4-dihydroxy-2-naphthoyl-CoA + H2O [RHEA:26562]
